Organism: Thermolongibacillus altinsuensis. Proteins placed by automatic annotation (unreviewed entries).

Sub-pathway: 4-methyl-5-(2-phosphoethyl)-thiazole from 5-(2-hydroxyethyl)-4-methylthiazole
Step 1 of 1: hydroxyethylthiazole kinase (EC 2.7.1.50). Genes: thiM (EDD69_106129, A0A4R1QGK8)
  5-(2-hydroxyethyl)-4-methylthiazole + ATP = 4-methyl-5-(2-phosphooxyethyl)-thiazole + ADP + H(+) [RHEA:24212]

Sub-pathway: thiamine phosphate from 4-amino-2-methyl-5-diphosphomethylpyrimidine and 4-methyl-5-(2-phosphoethyl)-thiazole
Step 1 of 1: thiamine phosphate synthase (EC 2.5.1.3). Genes: thiE (EDD69_106128, A0A4R1QP34)
  4-methyl-5-(2-phosphooxyethyl)-thiazole + 4-amino-2-methyl-5-(diphosphooxymethyl)pyrimidine + H(+) = thiamine phosphate + diphosphate [RHEA:22328]
  2-(2-carboxy-4-methylthiazol-5-yl)ethyl phosphate + 4-amino-2-methyl-5-(diphosphooxymethyl)pyrimidine + 2 H(+) = thiamine phosphate + CO2 + diphosphate [RHEA:47848]
  2-[(2R,5Z)-2-carboxy-4-methylthiazol-5(2H)-ylidene]ethyl phosphate + 4-amino-2-methyl-5-(diphosphooxymethyl)pyrimidine + 2 H(+) = thiamine phosphate + CO2 + diphosphate [RHEA:47844]

Not placed at a step:
Member: tRNA uracil 4-sulfurtransferase (EC 2.8.1.4). Genes: thiI (EDD69_10341, A0A4R1QFR8)
  [ThiI sulfur-carrier protein]-S-sulfanyl-L-cysteine + a uridine in tRNA + 2 reduced [2Fe-2S]-[ferredoxin] + ATP + H(+) = [ThiI sulfur-carrier protein]-L-cysteine + a 4-thiouridine in tRNA + 2 oxidized [2Fe-2S]-[ferredoxin] + AMP + diphosphate [RHEA:24176]
  [ThiS sulfur-carrier protein]-C-terminal Gly-Gly-AMP + S-sulfanyl-L-cysteinyl-[cysteine desulfurase] + AH2 = [ThiS sulfur-carrier protein]-C-terminal-Gly-aminoethanethioate + L-cysteinyl-[cysteine desulfurase] + A + AMP + 2 H(+) [RHEA:43340]
Member: aminopyrimidine aminohydrolase (EC 3.5.99.2). Genes: EDD69_104203 (A0A4R1QNM7)
  4-amino-5-aminomethyl-2-methylpyrimidine + H2O = 4-amino-5-hydroxymethyl-2-methylpyrimidine + NH4(+) [RHEA:31799]
  thiamine + H2O = 5-(2-hydroxyethyl)-4-methylthiazole + 4-amino-5-hydroxymethyl-2-methylpyrimidine + H(+) [RHEA:17509]

Pathway: thiamine diphosphate biosynthesis (cofactor biosynthesis) in Thermolongibacillus altinsuensis.
